A KEGG organism pathway
Organism: Desulfoferula mesophila (Prokaryotes > Bacteria > Thermodesulfobacteriota > Desulfoferula)
Projected from a reference pathway through KEGG orthologs, so not all of it need apply to this organism.

Reaction sequence 1:
1. L-Glutamate => 4-Aminobutanoate. L-Glutamate <=> 4-Aminobutanoate + CO2 (R00261, EC 4.1.1.15). Catalysed by glutamate decarboxylase: gadA (FAK_07520).
2. 4-Aminobutanoate <=> Succinate semialdehyde. 4-Aminobutanoate + 2-Oxoglutarate <=> Succinate semialdehyde + L-Glutamate (R01648, EC 2.6.1.19). Catalysed by 4-aminobutyrate aminotransferase / (S)-3-amino-2-methylpropionate transaminase / 5-aminovalerate transaminase: gabT (FAK_11750), gabT (FAK_16400).
3. Succinate semialdehyde => Succinate. Succinate semialdehyde + NAD+ + H2O <=> Succinate + NADH + H+ (R00713, EC 1.2.1.16). Catalysed by succinate-semialdehyde dehydrogenase / glutarate-semialdehyde dehydrogenase: gabD (FAK_07750). Alternatively: Succinate semialdehyde + NADP+ + H2O <=> Succinate + NADPH + H+ (R00714, EC 1.2.1.16, 1.2.1.79). Catalysed by succinate-semialdehyde dehydrogenase / glutarate-semialdehyde dehydrogenase: gabD.

Further reactions:
  Acetyl-CoA <=> Acetoacetyl-CoA. 2 Acetyl-CoA <=> CoA + Acetoacetyl-CoA (R00238, EC 2.3.1.9). Catalysed by acetyl-CoA C-acetyltransferase: FAK_00900, FAK_08280, FAK_16850, FAK_17880, FAK_18140, FAK_18710, FAK_23150, thl (FAK_25380), atoB (FAK_25390), FAK_26810, FAK_28850, FAK_38270, FAK_40310, FAK_40440.
  (S)-3-Hydroxy-3-methylglutaryl-CoA => Acetoacetate + Acetyl-CoA. (S)-3-Hydroxy-3-methylglutaryl-CoA <=> Acetyl-CoA + Acetoacetate (R01360, EC 4.1.3.4). Catalysed by hydroxymethylglutaryl-CoA lyase: FAK_09890, yngG (FAK_29380).
  Acetoacetyl-CoA <=> Acetoacetate. Acetoacetyl-CoA + Acetate <=> Acetoacetate + Acetyl-CoA (R01359, EC 2.8.3.8). Catalysed by acetate CoA/acetoacetate CoA-transferase alpha subunit: scoA (FAK_26850).
  Acetoacetate => Acetoacetyl-CoA. ATP + Acetoacetate + CoA <=> AMP + Diphosphate + Acetoacetyl-CoA (R01357, EC 6.2.1.16). Catalysed by acetoacetyl-CoA synthetase: FAK_06790.
  Succinate <=> Fumarate. Quinone + Succinate <=> Hydroquinone + Fumarate (R02164, EC 1.3.5.1). Catalysed by succinate dehydrogenase flavoprotein subunit: fdrA (FAK_18270), fdrA (FAK_26250); succinate dehydrogenase flavoprotein subunit: sdhA (FAK_22120); succinate dehydrogenase iron-sulfur subunit: FAK_22100; succinate dehydrogenase cytochrome b subunit: sdhC (FAK_04760), sdhC (FAK_22110); succinate dehydrogenase iron-sulfur subunit: frdB (FAK_26260); succinate dehydrogenase subunit C: frdC (FAK_26240).
  (R)-Malate <=> Pyruvate. (R)-Malate + NAD+ <=> Pyruvate + CO2 + NADH + H+ (R00215, EC 1.1.1.83). Catalysed by tartrate dehydrogenase/decarboxylase / D-malate dehydrogenase: FAK_08470.
  Pyruvate => (S)-2-Acetolactate. (S)-2-Acetolactate + CO2 <=> 2 Pyruvate (R00226, EC 2.2.1.6). Catalysed by acetolactate synthase I/II/III large subunit: FAK_08300, ilvB (FAK_26770), FAK_39980, FAK_40050, FAK_40060, ilvB (FAK_41680); acetolactate synthase I/III small subunit: FAK_41690.
  (S)-2-Acetolactate => (R)-Acetoin. (S)-2-Acetolactate <=> (R)-Acetoin + CO2 (R02948, EC 4.1.1.5). Catalysed by acetolactate decarboxylase: alsD (FAK_41740).
  Pyruvate => Acetyl-CoA. 2 Reduced ferredoxin + Acetyl-CoA + CO2 + 2 H+ <=> 2 Oxidized ferredoxin + Pyruvate + CoA (R01196, EC 1.2.7.1, 1.2.7.11). Catalysed by pyruvate ferredoxin oxidoreductase alpha subunit: porA (FAK_31150); pyruvate ferredoxin oxidoreductase beta subunit: FAK_31160; pyruvate ferredoxin oxidoreductase delta subunit: FAK_17290, porD (FAK_31140); pyruvate ferredoxin oxidoreductase gamma subunit: FAK_31130; 2-oxoglutarate/2-oxoacid ferredoxin oxidoreductase subunit alpha: FAK_06830, FAK_16040, FAK_17250, FAK_21980, vorA (FAK_23030), FAK_25190, porA (FAK_35510), korA (FAK_40510); 2-oxoglutarate/2-oxoacid ferredoxin oxidoreductase subunit beta: FAK_06840, FAK_16050, FAK_17260, FAK_21970, vorB (FAK_23040), FAK_25200, porB (FAK_35500), FAK_40500.
  Butanoyl-CoA => Crotonoyl-CoA. Butanoyl-CoA + FAD <=> FADH2 + Crotonoyl-CoA (R01175, EC 1.3.8.1). Catalysed by butyryl-CoA dehydrogenase: FAK_18730, mmgC (FAK_25330).
  Butanoyl-CoA <=> Butanoic acid. Butanoyl-CoA + Acetate <=> Butanoic acid + Acetyl-CoA (R01179, EC 2.8.3.8). Catalysed by acetate CoA/acetoacetate CoA-transferase alpha subunit: scoA.
  Crotonoyl-CoA <=> (S)-3-Hydroxybutanoyl-CoA. (S)-3-Hydroxybutanoyl-CoA <=> Crotonoyl-CoA + H2O (R03026, EC 4.2.1.150). Catalysed by short-chain-enoyl-CoA hydratase: FAK_16910, FAK_17750, FAK_17870, FAK_18640, FAK_25370.
  (S)-3-Hydroxybutanoyl-CoA <=> Acetoacetyl-CoA. (S)-3-Hydroxybutanoyl-CoA + NAD+ <=> Acetoacetyl-CoA + NADH + H+ (R01975, EC 1.1.1.35). Catalysed by 3-hydroxyacyl-CoA dehydrogenase: FAK_17020, FAK_20560.
  (S)-3-Hydroxybutanoyl-CoA <=> Acetoacetyl-CoA. (S)-3-Hydroxybutanoyl-CoA + NADP+ <=> Acetoacetyl-CoA + NADPH + H+ (R01976, EC 1.1.1.157). Catalysed by 3-hydroxybutyryl-CoA dehydrogenase: FAK_06380, FAK_10800, FAK_15810, FAK_16860, FAK_16990, FAK_17860, FAK_18720, FAK_23460, FAK_26760, FAK_28040, FAK_29720, FAK_34450, FAK_39530, FAK_40300, FAK_40430.
  (R)-3-Hydroxybutanoyl-CoA <=> Crotonoyl-CoA. (R)-3-Hydroxybutanoyl-CoA <=> Crotonoyl-CoA + H2O (R03027, EC 4.2.1.55). Catalysed by 3-hydroxybutyryl-CoA dehydratase: FAK_17640.
  Vinylacetyl-CoA <=> Crotonoyl-CoA (R03031, EC 5.3.3.3). Catalysed by 4-hydroxybutyryl-CoA dehydratase / vinylacetyl-CoA-Delta-isomerase: abfD (FAK_06550), abfD (FAK_20280), FAK_31810.
  2-Hydroxyglutarate <=> 2-Hydroxyglutaryl-CoA. Acetyl-CoA + 2-Hydroxyglutarate <=> Acetate + 2-Hydroxyglutaryl-CoA (R04000, EC 2.8.3.12). Catalysed by glutaconate CoA-transferase, subunit A: FAK_17230, FAK_25000, FAK_34040; glutaconate CoA-transferase, subunit B: FAK_17240, gctB (FAK_24990), FAK_34050.
  Glutaconyl-1-CoA => Crotonoyl-CoA. Glutaconyl-1-CoA <=> Crotonoyl-CoA + CO2 (R03028, EC 7.2.4.5). Catalysed by glutaconyl-CoA decarboxylase subunit alpha: FAK_03810; carboxybiotin decarboxylase: FAK_35080.
  4-Hydroxybutanoic acid <=> 4-Hydroxybutyryl-CoA. 4-Hydroxybutanoic acid + Acetyl-CoA <=> 4-Hydroxybutyryl-CoA + Acetate (R05336, EC 2.8.3.-). Catalysed by 4-hydroxybutyrate CoA-transferase: FAK_20300.
  4-Hydroxybutyryl-CoA <=> Crotonoyl-CoA. 4-Hydroxybutyryl-CoA <=> Crotonoyl-CoA + H2O (R10782, EC 4.2.1.120). Catalysed by 4-hydroxybutyryl-CoA dehydratase / vinylacetyl-CoA-Delta-isomerase: abfD, FAK_31810.
  Succinyl-CoA <=> Succinate. Succinyl-CoA + Acetate <=> Acetyl-CoA + Succinate (R10343, EC 2.8.3.18). Catalysed by succinyl-CoA:acetate CoA-transferase: FAK_03530.

Compounds on the reference map, across all species:
Pyruvate; Acetyl-CoA; L-Glutamate; 2-Oxoglutarate; Succinate; Succinyl-CoA; Fumarate; Methanol; Butanoyl-CoA; Acetoacetate; Acetone; Succinate semialdehyde; Butanoic acid; Acetoacetyl-CoA; 4-Aminobutanoate; (S)-3-Hydroxy-3-methylglutaryl-CoA; (R)-Malate; Diacetyl; (R)-Acetoin; Crotonoyl-CoA; 4-Hydroxybutanoic acid; (R)-3-Hydroxybutanoate; (S)-3-Hydroxybutanoyl-CoA; Maleic acid; Butanal; (S)-Acetoin; Propan-2-ol; Vinylacetyl-CoA; Glutaconyl-1-CoA; Butanoylphosphate; 2-Hydroxyglutarate; (R,R)-Butane-2,3-diol; (S,S)-Butane-2,3-diol; 2-Hydroxyglutaryl-CoA; (R)-3-Hydroxybutanoyl-CoA; (R)-3-((R)-3-Hydroxybutanoyloxy)butanoate; (S)-2-Acetolactate; 1-Butanol; Poly-beta-hydroxybutyrate; 3-Butynoate; 3-Butyn-1-al; 3-Butyn-1-ol; 4-Hydroxybutyryl-CoA; Methyl acetate; meso-2,3-Butanediol; Propane; Butane

Name of this pathway: Butanoate metabolism - Desulfoferula mesophila
KEGG pathway dmp00650
Class: Metabolism > Carbohydrate metabolism

Modules complete in this genome:
  GABA (gamma-Aminobutyrate) shunt (M00027)

Related pathways:
  Glycolysis / Gluconeogenesis; Citrate cycle (TCA cycle); Alanine, aspartate and glutamate metabolism; Arginine and proline metabolism; Pyruvate metabolism; Vitamin B6 metabolism
